# Purine metabolism - Pantoea phytostimulans
KEGG pathway pphi00230
Organism: Pantoea phytostimulans (Prokaryotes > Bacteria > Enterobacteria > Pantoea)
Derived from the reference map by orthology, which does not show that the pathway is active here.
Only part of this genome's gene assignments is listed here.
Class: Metabolism > Nucleotide metabolism

De novo purine biosynthesis, PRPP + glutamine => IMP (module M00048, complete in this genome)
1. 5-Phospho-alpha-D-ribose 1-diphosphate + L-Glutamine => 5-Phosphoribosylamine. 5-Phosphoribosylamine + Diphosphate + L-Glutamate <=> L-Glutamine + 5-Phospho-alpha-D-ribose 1-diphosphate + H2O (R01072, EC 2.4.2.14). Catalysed by amidophosphoribosyltransferase: purF (ACF2G4_08635).
2. 5-Phosphoribosylamine => 5'-Phosphoribosylglycinamide. ATP + 5-Phosphoribosylamine + Glycine <=> ADP + Orthophosphate + 5'-Phosphoribosylglycinamide (R04144, EC 6.3.4.13). Catalysed by phosphoribosylamine---glycine ligase: purD (ACF2G4_15680).
3. 5'-Phosphoribosylglycinamide => 5'-Phosphoribosyl-N-formylglycinamide. 10-Formyltetrahydrofolate + 5'-Phosphoribosylglycinamide <=> Tetrahydrofolate + 5'-Phosphoribosyl-N-formylglycinamide (R04325, EC 2.1.2.2). Catalysed by phosphoribosylglycinamide formyltransferase 1: purN (ACF2G4_09525).
4. 5'-Phosphoribosyl-N-formylglycinamide => 2-(Formamido)-N1-(5'-phosphoribosyl)acetamidine. ATP + 5'-Phosphoribosyl-N-formylglycinamide + L-Glutamine + H2O <=> ADP + Orthophosphate + 2-(Formamido)-N1-(5'-phosphoribosyl)acetamidine + L-Glutamate (R04463, EC 6.3.5.3). Catalysed by phosphoribosylformylglycinamidine synthase: purL (ACF2G4_09760).
5. 2-(Formamido)-N1-(5'-phosphoribosyl)acetamidine => Aminoimidazole ribotide. ATP + 2-(Formamido)-N1-(5'-phosphoribosyl)acetamidine <=> ADP + Orthophosphate + Aminoimidazole ribotide (R04208, EC 6.3.3.1). Catalysed by phosphoribosylformylglycinamidine cyclo-ligase: purM (ACF2G4_09520).
6. Aminoimidazole ribotide => 5-Carboxyamino-1-(5-phospho-D-ribosyl)imidazole. ATP + Aminoimidazole ribotide + HCO3- <=> ADP + Orthophosphate + 5-Carboxyamino-1-(5-phospho-D-ribosyl)imidazole (R07404, EC 6.3.4.18). Catalysed by 5-(carboxyamino)imidazole ribonucleotide synthase: purK (ACF2G4_00905).
7. 5-Carboxyamino-1-(5-phospho-D-ribosyl)imidazole <=> 1-(5-Phospho-D-ribosyl)-5-amino-4-imidazolecarboxylate (R07405, EC 5.4.99.18). Catalysed by 5-(carboxyamino)imidazole ribonucleotide mutase: purE (ACF2G4_00910).
8. 1-(5-Phospho-D-ribosyl)-5-amino-4-imidazolecarboxylate <=> 1-(5'-Phosphoribosyl)-5-amino-4-(N-succinocarboxamide)-imidazole. ATP + 1-(5-Phospho-D-ribosyl)-5-amino-4-imidazolecarboxylate + L-Aspartate <=> ADP + Orthophosphate + 1-(5'-Phosphoribosyl)-5-amino-4-(N-succinocarboxamide)-imidazole (R04591, EC 6.3.2.6). Catalysed by phosphoribosylaminoimidazole-succinocarboxamide synthase: purC (ACF2G4_09450).
9. 1-(5'-Phosphoribosyl)-5-amino-4-(N-succinocarboxamide)-imidazole <=> 1-(5'-Phosphoribosyl)-5-amino-4-imidazolecarboxamide. 1-(5'-Phosphoribosyl)-5-amino-4-(N-succinocarboxamide)-imidazole <=> Fumarate + 1-(5'-Phosphoribosyl)-5-amino-4-imidazolecarboxamide (R04559, EC 4.3.2.2). Catalysed by adenylosuccinate lyase: purB (ACF2G4_03495).
10. 1-(5'-Phosphoribosyl)-5-amino-4-imidazolecarboxamide => 1-(5'-Phosphoribosyl)-5-formamido-4-imidazolecarboxamide. 10-Formyltetrahydrofolate + 1-(5'-Phosphoribosyl)-5-amino-4-imidazolecarboxamide <=> Tetrahydrofolate + 1-(5'-Phosphoribosyl)-5-formamido-4-imidazolecarboxamide (R04560, EC 2.1.2.3). Catalysed by phosphoribosylaminoimidazolecarboxamide formyltransferase / IMP cyclohydrolase: purH (ACF2G4_15685).
11. 1-(5'-Phosphoribosyl)-5-formamido-4-imidazolecarboxamide <=> IMP. IMP + H2O <=> 1-(5'-Phosphoribosyl)-5-formamido-4-imidazolecarboxamide (R01127, EC 3.5.4.10). Catalysed by phosphoribosylaminoimidazolecarboxamide formyltransferase / IMP cyclohydrolase: purH.

Guanine ribonucleotide biosynthesis, IMP => GDP,GTP (module M00050, complete in this genome)
1. IMP => Xanthosine 5'-phosphate. IMP + NAD+ + H2O <=> Xanthosine 5'-phosphate + NADH + H+ (R01130, EC 1.1.1.205). Catalysed by IMP dehydrogenase: guaB (ACF2G4_09585).
2. Xanthosine 5'-phosphate => GMP. ATP + Xanthosine 5'-phosphate + Ammonia <=> AMP + Diphosphate + GMP (R01230, EC 6.3.5.2). Catalysed by GMP synthase (glutamine-hydrolysing): ACF2G4_03690. Alternatively: ATP + Xanthosine 5'-phosphate + L-Glutamine + H2O <=> AMP + Diphosphate + GMP + L-Glutamate (R01231, EC 6.3.5.2). Catalysed by GMP synthase (glutamine-hydrolysing): ACF2G4_03690.
3. GMP <=> GDP. ATP + GMP <=> ADP + GDP (R00332, EC 2.7.4.8). Catalysed by guanylate kinase: gmk (ACF2G4_14175).
4. GDP <=> GTP. ATP + GDP <=> ADP + GTP (R00330, EC 2.7.4.6). Catalysed by nucleoside-diphosphate kinase: ndk (ACF2G4_09655).

Deoxyribonucleotide biosynthesis, ADP/GDP/CDP/UDP => dATP/dGTP/dCTP/dUTP (module M00053, complete in this genome)
1. ADP => dADP. dADP + Thioredoxin disulfide + H2O <=> Thioredoxin + ADP (R02017, EC 1.17.4.1). Catalysed by ribonucleoside-diphosphate reductase alpha chain: nrdA (ACF2G4_08440), nrdE (ACF2G4_09995); ribonucleoside-diphosphate reductase beta chain: nrdB (ACF2G4_08445), nrdF (ACF2G4_10000).
2. dADP <=> dATP. ATP + dADP <=> ADP + dATP (R01137, EC 2.7.4.6). Catalysed by nucleoside-diphosphate kinase: ndk.
3. New starting compound: GDP => dGDP. dGDP + Thioredoxin disulfide + H2O <=> GDP + Thioredoxin (R02019, EC 1.17.4.1). Catalysed by ribonucleoside-diphosphate reductase alpha chain: nrdA, nrdE; ribonucleoside-diphosphate reductase beta chain: nrdB, nrdF.
4. dGDP <=> dGTP. ATP + dGDP <=> ADP + dGTP (R01857, EC 2.7.4.6). Catalysed by nucleoside-diphosphate kinase: ndk.
5. New starting compound: CDP => dCDP. dCDP + Thioredoxin disulfide + H2O <=> Thioredoxin + CDP (R02024, EC 1.17.4.1). Catalysed by ribonucleoside-diphosphate reductase alpha chain: nrdA, nrdE; ribonucleoside-diphosphate reductase beta chain: nrdB, nrdF.
6. dCDP => dCTP. ATP + dCDP <=> ADP + dCTP (R02326, EC 2.7.4.6). Catalysed by nucleoside-diphosphate kinase: ndk.
7. New starting compound: UDP => dUDP. dUDP + Thioredoxin disulfide + H2O <=> Thioredoxin + UDP (R02018, EC 1.17.4.1). Catalysed by ribonucleoside-diphosphate reductase alpha chain: nrdA, nrdE; ribonucleoside-diphosphate reductase beta chain: nrdB, nrdF.
8. dUDP => dUTP. ATP + dUDP <=> ADP + dUTP (R02331, EC 2.7.4.6). Catalysed by nucleoside-diphosphate kinase: ndk.

Adenine ribonucleotide biosynthesis, IMP => ADP,ATP (module M00049, complete in this genome)
1. IMP => N6-(1,2-Dicarboxyethyl)-AMP. Reaction R01135.
2. N6-(1,2-Dicarboxyethyl)-AMP => AMP. N6-(1,2-Dicarboxyethyl)-AMP <=> Fumarate + AMP (R01083, EC 4.3.2.2). Catalysed by adenylosuccinate lyase: purB.
3. AMP <=> ADP. ATP + AMP <=> 2 ADP (R00127, EC 2.7.4.3). Catalysed by adenylate kinase: adk (ACF2G4_00810).
4. ADP <=> ATP. ATP + NDP <=> ADP + Nucleoside triphosphate (R00331, EC 2.7.4.6). Catalysed by nucleoside-diphosphate kinase: ndk.

Adenine ribonucleotide degradation, AMP => Urate (module M00958, partly present)
1. AMP => IMP. Reaction R00181.
2. IMP => Inosine. IMP + H2O <=> Inosine + Orthophosphate (R01126, EC 3.1.3.5, 3.1.3.-). Catalysed by 5'/3'-nucleotidase: surE (ACF2G4_10300); 5'-nucleotidase / UDP-sugar diphosphatase: ushA (ACF2G4_00830); GMP/IMP 5'-nucleotidase: yrfG (ACF2G4_12865).
3. From the substrate of step 1: AMP => Adenosine. AMP + H2O <=> Adenosine + Orthophosphate (R00183, EC 3.1.3.5). Catalysed by 5'/3'-nucleotidase: surE; 5'-nucleotidase / UDP-sugar diphosphatase: ushA.
4. Adenosine => Inosine. Adenosine + H2O <=> Inosine + Ammonia (R01560, EC 3.5.4.4). Catalysed by adenosine deaminase: add (ACF2G4_04710).
5. Inosine <=> Hypoxanthine. Inosine + Orthophosphate <=> Hypoxanthine + alpha-D-Ribose 1-phosphate (R01863, EC 2.4.2.1). Catalysed by purine-nucleoside phosphorylase: deoD (ACF2G4_11225); purine/pyrimidine-nucleoside phosphorylase: ppnP (ACF2G4_00340).
6. Hypoxanthine => Xanthine. Reaction R01768 or R01769.
7. Xanthine => Urate. Reaction R02103 or R02107.

Guanine ribonucleotide degradation, GMP => Urate (module M00959, partly present)
1. GMP => Guanosine. GMP + H2O <=> Guanosine + Orthophosphate (R01227, EC 3.1.3.5, 3.1.3.-). Catalysed by 5'/3'-nucleotidase: surE; 5'-nucleotidase / UDP-sugar diphosphatase: ushA; GMP/IMP 5'-nucleotidase: yrfG.
2. Guanosine <=> Guanine. Guanosine + Orthophosphate <=> Guanine + alpha-D-Ribose 1-phosphate (R02147, EC 2.4.2.1). Catalysed by purine-nucleoside phosphorylase: deoD; purine/pyrimidine-nucleoside phosphorylase: ppnP.
3. Guanine => Xanthine. Guanine + H2O <=> Xanthine + Ammonia (R01676, EC 3.5.4.3). Catalysed by guanine deaminase: guaD (ACF2G4_05295).
4. Xanthine => Urate. Reaction R02103 or R02107.

Further reactions
  Urate => 5-Hydroxyisourate. Urate + NADH + H+ + Oxygen <=> 5-Hydroxyisourate + NAD+ + H2O (R09514, EC 1.14.13.113). Catalysed by FAD-dependent urate hydroxylase: hpxO (ACF2G4_05270).
  5-Hydroxyisourate => 5-Hydroxy-2-oxo-4-ureido-2,5-dihydro-1H-imidazole-5-carboxylate. 5-Hydroxyisourate + H2O <=> 5-Hydroxy-2-oxo-4-ureido-2,5-dihydro-1H-imidazole-5-carboxylate (R06601, EC 3.5.2.17). Catalysed by 5-hydroxyisourate hydrolase: uraH (ACF2G4_04730), uraH (ACF2G4_18460).
  (S)-Allantoin <=> Allantoate. (S)-Allantoin + H2O <=> Allantoate (R02425, EC 3.5.2.5). Catalysed by allantoinase: puuE (ACF2G4_18390).
  D-Ribose 5-phosphate => 5-Phospho-alpha-D-ribose 1-diphosphate. ATP + D-Ribose 5-phosphate <=> AMP + 5-Phospho-alpha-D-ribose 1-diphosphate (R01049, EC 2.7.6.1). Catalysed by ribose-phosphate pyrophosphokinase: prs (ACF2G4_03845).
  1-(5'-Phosphoribosyl)-5-amino-4-imidazolecarboxamide <=> 5-Amino-4-imidazolecarboxyamide. 1-(5'-Phosphoribosyl)-5-amino-4-imidazolecarboxamide + Diphosphate <=> 5-Amino-4-imidazolecarboxyamide + 5-Phospho-alpha-D-ribose 1-diphosphate (R04378, EC 2.4.2.7). Catalysed by adenine phosphoribosyltransferase: apt (ACF2G4_00775).
  AMP => Adenine. AMP + H2O <=> Adenine + D-Ribose 5-phosphate (R00182, EC 3.2.2.4). Catalysed by pyrimidine/purine-5'-nucleotide nucleosidase: ppnN (ACF2G4_10485).
  Hypoxanthine => IMP. IMP + Diphosphate <=> Hypoxanthine + 5-Phospho-alpha-D-ribose 1-diphosphate (R01132, EC 2.4.2.8). Catalysed by hypoxanthine phosphoribosyltransferase: hpt (ACF2G4_17990).
  Adenine <=> Deoxyadenosine. Deoxyadenosine + Orthophosphate <=> Adenine + 2-Deoxy-D-ribose 1-phosphate (R02557, EC 2.4.2.1). Catalysed by purine-nucleoside phosphorylase: deoD.
  dAMP <=> dADP. ATP + dAMP <=> ADP + dADP (R01547, EC 2.7.4.3). Catalysed by adenylate kinase: adk.
  dAMP <=> Deoxyadenosine. dAMP + H2O <=> Deoxyadenosine + Orthophosphate (R02088, EC 3.1.3.5, 3.1.3.89). Catalysed by 5'/3'-nucleotidase: surE; 5'-deoxynucleotidase: yfbR (ACF2G4_08555); 5'-nucleotidase / UDP-sugar diphosphatase: ushA.
  Deoxyadenosine => Deoxyinosine. Deoxyadenosine + H2O <=> Deoxyinosine + Ammonia (R02556, EC 3.5.4.4). Catalysed by adenosine deaminase: add.
  Deoxyinosine <=> Hypoxanthine. Deoxyinosine + Orthophosphate <=> Hypoxanthine + 2-Deoxy-D-ribose 1-phosphate (R02748, EC 2.4.2.1). Catalysed by purine-nucleoside phosphorylase: deoD.
  AMP <=> Adenine. AMP + Diphosphate <=> Adenine + 5-Phospho-alpha-D-ribose 1-diphosphate (R00190, EC 2.4.2.7). Catalysed by adenine phosphoribosyltransferase: apt.
  Adenosine <=> Adenine. Adenosine + Orthophosphate <=> Adenine + alpha-D-Ribose 1-phosphate (R01561, EC 2.4.2.1). Catalysed by purine-nucleoside phosphorylase: deoD; purine/pyrimidine-nucleoside phosphorylase: ppnP.
  Xanthine => Xanthosine 5'-phosphate. Xanthosine 5'-phosphate + Diphosphate <=> Xanthine + 5-Phospho-alpha-D-ribose 1-diphosphate (R02142, EC 2.4.2.22, 2.4.2.8). Catalysed by hypoxanthine phosphoribosyltransferase: hpt; xanthine phosphoribosyltransferase: gpt (ACF2G4_00075).
  Xanthosine 5'-phosphate => Xanthosine. Xanthosine 5'-phosphate + H2O <=> Xanthosine + Orthophosphate (R02719, EC 3.1.3.5). Catalysed by 5'/3'-nucleotidase: surE; 5'-nucleotidase / UDP-sugar diphosphatase: ushA.
  Xanthosine <=> Xanthine. Xanthosine + Orthophosphate <=> Xanthine + alpha-D-Ribose 1-phosphate (R02297, EC 2.4.2.1). Catalysed by purine-nucleoside phosphorylase: deoD; purine/pyrimidine-nucleoside phosphorylase: ppnP.
  (S)-Allantoin <=> (R)(-)-Allantoin (R03925, EC 5.1.99.3). Catalysed by allantoin racemase: hpxA (ACF2G4_18385).
  P1,P4-Bis(5'-adenosyl)tetraphosphate => ADP. P1,P4-Bis(5'-adenosyl)tetraphosphate + H2O <=> 2 ADP (R00125, EC 3.6.1.41). Catalysed by bis(5'-nucleosyl)-tetraphosphatase (symmetrical): apaH (ACF2G4_17550).
  ATP => AMP. ATP + H2O <=> AMP + Diphosphate (R00087, EC 3.6.1.9). Catalysed by nucleoside triphosphate diphosphatase: mazG (ACF2G4_10405).
  3',5'-Cyclic AMP => AMP. 3',5'-Cyclic AMP + H2O <=> AMP (R00191, EC 3.1.4.53). Catalysed by 3',5'-cyclic-AMP phosphodiesterase: cpdA (ACF2G4_11545).
  ATP => dATP. ATP + Formate <=> dATP + CO2 + H2O (R11634, EC 1.1.98.6). Catalysed by ribonucleoside-triphosphate reductase (formate): nrdD (ACF2G4_16755).
  Guanine => GMP. GMP + Diphosphate <=> Guanine + 5-Phospho-alpha-D-ribose 1-diphosphate (R01229, EC 2.4.2.22, 2.4.2.8). Catalysed by hypoxanthine phosphoribosyltransferase: hpt; xanthine phosphoribosyltransferase: gpt.
  dGMP <=> Deoxyguanosine. dGMP + H2O <=> Deoxyguanosine + Orthophosphate (R01968, EC 3.1.3.5, 3.1.3.89). Catalysed by 5'/3'-nucleotidase: surE; 5'-deoxynucleotidase: yfbR; 5'-nucleotidase / UDP-sugar diphosphatase: ushA.
  dGMP <=> dGDP. ATP + dGMP <=> ADP + dGDP (R02090, EC 2.7.4.8). Catalysed by guanylate kinase: gmk.
  N6-Succino-2-amino-2'-deoxyadenylate => dZMP. N6-Succino-2-amino-2'-deoxyadenylate <=> dZMP + Fumarate (R12851, EC 4.3.2.2). Catalysed by adenylosuccinate lyase: purB.
  dZMP => dZDP. dZMP + ATP <=> dZDP + ADP (R12852, EC 2.7.4.8). Catalysed by guanylate kinase: gmk.
  dZDP => dZTP. dZDP + ATP <=> dZTP + ADP (R12853, EC 2.7.4.6). Catalysed by nucleoside-diphosphate kinase: ndk.
  Deoxyguanosine <=> Guanine. Deoxyguanosine + Orthophosphate <=> Guanine + 2-Deoxy-D-ribose 1-phosphate (R01969, EC 2.4.2.1). Catalysed by purine-nucleoside phosphorylase: deoD.
  dGTP => Deoxyguanosine. dGTP + H2O <=> Deoxyguanosine + Triphosphate (R01856, EC 3.1.5.1). Catalysed by dGTPase: dgt (ACF2G4_18110).
  GTP => GMP. GTP + H2O <=> GMP + Diphosphate (R00426, EC 3.6.1.9). Catalysed by nucleoside triphosphate diphosphatase: mazG.
  GTP => Guanosine 3'-diphosphate 5'-triphosphate. ATP + GTP <=> AMP + Guanosine 3'-diphosphate 5'-triphosphate (R00429, EC 2.7.6.5). Catalysed by GTP pyrophosphokinase: relA (ACF2G4_10410); GTP diphosphokinase / guanosine-3',5'-bis(diphosphate) 3'-diphosphatase: spoT (ACF2G4_14185).
  Guanosine 3',5'-bis(diphosphate) <=> GDP. Guanosine 3',5'-bis(diphosphate) + H2O <=> GDP + Diphosphate (R00336, EC 3.1.7.2). Catalysed by GTP diphosphokinase / guanosine-3',5'-bis(diphosphate) 3'-diphosphatase: spoT.
  GTP => dGTP. GTP + Formate <=> dGTP + CO2 + H2O (R11633, EC 1.1.98.6). Catalysed by ribonucleoside-triphosphate reductase (formate): nrdD.
  ITP => IDP. ITP + H2O <=> IDP + Orthophosphate (R00719, EC 3.6.1.73). Catalysed by inosine/xanthosine triphosphatase: yjjX (ACF2G4_17400).
  IDP <=> ITP. ATP + IDP <=> ADP + ITP (R00722, EC 2.7.4.6). Catalysed by nucleoside-diphosphate kinase: ndk.
  ITP => IMP. ITP + H2O <=> IMP + Diphosphate (R00720, EC 3.6.1.66, 3.6.1.8). Catalysed by nucleoside triphosphate diphosphatase: mazG.
  ADP-ribose => D-Ribose 5-phosphate. ADP-ribose + H2O <=> AMP + D-Ribose 5-phosphate (R01054, EC 3.6.1.13, 3.6.1.-). Catalysed by ADP-ribose diphosphatase: nudF (ACF2G4_11555); ADP compounds hydrolase: nudE (ACF2G4_12855).
  alpha-D-Ribose 1-phosphate <=> D-Ribose 5-phosphate (R01057, EC 5.4.2.2, 5.4.2.7). Catalysed by phosphoglucomutase: pgm (ACF2G4_01530); phosphopentomutase: deoB (ACF2G4_11230).
  dIDP <=> dITP. ATP + dIDP <=> ADP + dITP (R03530, EC 2.7.4.6). Catalysed by nucleoside-diphosphate kinase: ndk.
  3'-AMP => Adenosine. 3'-AMP + H2O <=> Adenosine + Orthophosphate (R01562, EC 3.1.3.6). Catalysed by 5'/3'-nucleotidase: surE.
  Guanosine 3'-phosphate => Guanosine. Guanosine 3'-phosphate + H2O <=> Guanosine + Orthophosphate (R02148, EC 3.1.3.6). Catalysed by 5'/3'-nucleotidase: surE.
  Sulfate => Adenylyl sulfate. ATP + Sulfate <=> Diphosphate + Adenylyl sulfate (R00529, EC 2.7.7.4). Catalysed by sulfate adenylyltransferase subunit 1: cysN (ACF2G4_10335); sulfate adenylyltransferase subunit 2: cysD (ACF2G4_10340).
  Adenylyl sulfate => 3'-Phosphoadenylyl sulfate. ATP + Adenylyl sulfate <=> ADP + 3'-Phosphoadenylyl sulfate (R00509, EC 2.7.1.25). Catalysed by adenylylsulfate kinase: cysC (ACF2G4_10330).

Modules complete in this genome
  De novo purine biosynthesis, PRPP + glutamine => IMP (M00048)
  Adenine ribonucleotide biosynthesis, IMP => ADP,ATP (M00049)
  Guanine ribonucleotide biosynthesis, IMP => GDP,GTP (M00050)
  Deoxyribonucleotide biosynthesis, ADP/GDP/CDP/UDP => dATP/dGTP/dCTP/dUTP (M00053)
  PRPP biosynthesis, ribose-5P => PRPP (M00005)
